Pyridoxal 5'-phosphate biosynthesis in Streptomyces botrytidirepellens

Class: Cofactor biosynthesis. Proteins placed by automatic annotation (unreviewed entries).

Member: pyridoxal 5'-phosphate synthase (glutamine hydrolyzing) (EC 4.3.3.6). Genes: pdxS (EEJ42_44900, A0A3M8SNW6)
  aldehydo-D-ribose 5-phosphate + D-glyceraldehyde 3-phosphate + L-glutamine = pyridoxal 5'-phosphate + L-glutamate + phosphate + 3 H2O + H(+) [RHEA:31507]
Member: pyridoxal 5'-phosphate synthase (glutamine hydrolyzing) (EC 4.3.3.6); glutaminase (EC 3.5.1.2). Genes: pdxT (EEJ42_44905, A0A3M8SWE0)
  aldehydo-D-ribose 5-phosphate + D-glyceraldehyde 3-phosphate + L-glutamine = pyridoxal 5'-phosphate + L-glutamate + phosphate + 3 H2O + H(+) [RHEA:31507]
  L-glutamine + H2O = L-glutamate + NH4(+) [RHEA:15889]
